Organism: Populus trichocarpa
Source: MapMan bin assignment (PLAZA 5.0)

Genes assigned to this bin (2):
- LOC7474062 (sec-independent protein translocase protein TATB, chloroplastic)
- LOC7484923 (sec-independent protein translocase protein TATB, chloroplastic)

MapMan bin: Protein translocation > chloroplast > thylakoid membrane Tat translocation system > component HCF106
Identifier: 23.1.6.3
Parent bin: Protein translocation > chloroplast > thylakoid membrane Tat translocation system
